Organism: Cannabis sativa. Proteins placed by automatic annotation (unreviewed entries).

Sub-pathway: S-adenosyl-L-methionine from L-methionine
Step 1 of 1: methionine adenosyltransferase (EC 2.5.1.6). Genes: G4B88_024800 (A0A7J6DJQ6), G4B88_008473 (A0A7J6EM22), G4B88_030813 (A0A7J6FPF2), G4B88_008032 (A0A7J6I7U5), LOC115711364 (A0A803NPY7), LOC115711343 (A0A803PB23)
  L-methionine + ATP + H2O = S-adenosyl-L-methionine + phosphate + diphosphate [RHEA:21080]

Not placed at a step:
Other members. Genes: LOC115719259 (A0A7J6H396)

Pathway: S-adenosyl-L-methionine biosynthesis (amino-acid biosynthesis) in Cannabis sativa.
